Pathway: Nicotinate and nicotinamide metabolism - Oxalobacter vibrioformis
KEGG pathway ovb00760
Organism: Oxalobacter vibrioformis (Prokaryotes > Bacteria > Betaproteobacteria > Oxalobacter)
Derived from the reference map by orthology, which does not show that the pathway is active here.
Only part of this genome's gene assignments is listed here.
Class: Metabolism > Metabolism of cofactors and vitamins

## NAD biosynthesis, aspartate => quinolinate => NAD (module M00115, partly present)
Step 1: L-Aspartate => Iminoaspartate. L-Aspartate + Oxygen <=> Iminoaspartate + Hydrogen peroxide (R00481, EC 1.4.3.16). Catalysed by L-aspartate oxidase: nadB (NB640_12175).
Step 2: Iminoaspartate => Quinolinate. Quinolinate + 2 H2O + Orthophosphate <=> Iminoaspartate + Glycerone phosphate (R04292, EC 2.5.1.72). Catalysed by quinolinate synthase: nadA (NB640_10530).
Step 3: Quinolinate => Nicotinate D-ribonucleotide. Nicotinate D-ribonucleotide + Diphosphate + CO2 <=> Quinolinate + 5-Phospho-alpha-D-ribose 1-diphosphate (R03348, EC 2.4.2.19). Catalysed by nicotinate-nucleotide pyrophosphorylase (carboxylating): nadC (NB640_10535).
Step 4: Nicotinate D-ribonucleotide <=> Deamino-NAD+. Reaction R03005.
Step 5: Deamino-NAD+ => NAD+. Reaction R00189 or R00257.

## Further reactions
- Succinate semialdehyde => Succinate. Succinate semialdehyde + NAD+ + H2O <=> Succinate + NADH + H+ (R00713, EC 1.2.1.16). Catalysed by succinate-semialdehyde dehydrogenase / glutarate-semialdehyde dehydrogenase: NB640_01525.
- Succinate semialdehyde => Succinate. Succinate semialdehyde + NADP+ + H2O <=> Succinate + NADPH + H+ (R00714, EC 1.2.1.16, 1.2.1.79). Catalysed by succinate-semialdehyde dehydrogenase / glutarate-semialdehyde dehydrogenase: NB640_01525.
- Nicotinate D-ribonucleotide => Nicotinate D-ribonucleoside. Nicotinate D-ribonucleotide + H2O <=> Nicotinate D-ribonucleoside + Orthophosphate (R03346, EC 3.1.3.5). Catalysed by 5'/3'-nucleotidase: surE (NB640_09640).
- NAD+ => NADP+. ATP + NAD+ <=> ADP + NADP+ (R00104, EC 2.7.1.23). Catalysed by NAD+ kinase: NB640_08135.
- NAD+ => Nicotinamide. NAD+ + Histone N6-acetyl-L-lysine + H2O <=> Nicotinamide + Histone-L-lysine + O-Acetyl-ADP-ribose + H+ (R10633, EC 2.3.1.286). Catalysed by NAD-dependent protein deacetylase/lipoamidase: NB640_06800.
- NAD+ => Nicotinamide. NAD+ + Protein N6-acetyl-L-lysine + H2O <=> Nicotinamide + Protein lysine + O-Acetyl-ADP-ribose + H+ (R10634, EC 2.3.1.286). Catalysed by NAD-dependent protein deacetylase/lipoamidase: NB640_06800.
- NAD+ <=> NADP+. NADPH + NAD+ + H+ <=> NADP+ + NADH + H+ (R13176, EC 7.1.1.1). Catalysed by proton-translocating NAD(P)+ transhydrogenase subunit alpha: NB640_05135, NB640_05145; proton-translocating NAD(P)+ transhydrogenase subunit beta: NB640_05150.
- Nicotinamide D-ribonucleotide => Nicotinate D-ribonucleotide. Nicotinamide D-ribonucleotide + H2O <=> Nicotinate D-ribonucleotide + Ammonia (R02322, EC 3.5.1.42). Catalysed by nicotinamide-nucleotide amidase: NB640_05230.
- Nicotinamide D-ribonucleotide => Nicotinamide-beta-riboside. Nicotinamide D-ribonucleotide + H2O <=> Nicotinamide-beta-riboside + Orthophosphate (R02323, EC 3.1.3.5). Catalysed by 5'/3'-nucleotidase: surE.
